Organism: Zea mays NC350
Source: MaizeGDB_E2P2_NC350 E2P2 pathway table (computationally predicted pathway/genome database)

Reactions in order:
1. (2E,6E)-farnesyl diphosphate + 3-methylbut-3-en-1-yl diphosphate => geranylgeranyl diphosphate + diphosphate (EC 2.5.1.29)
   enzyme: geranylgeranyl diphosphate synthase, encoded by Zm00036ab111240, Zm00036ab159560, Zm00036ab192670, Zm00036ab256000, Zm00036ab306180, Zm00036ab335550, Zm00036ab344150, Zm00036ab352920, Zm00036ab372230

Genes (9): Zm00036ab111240, Zm00036ab159560, Zm00036ab192670, Zm00036ab256000, Zm00036ab306180, Zm00036ab335550, Zm00036ab344150, Zm00036ab352920, Zm00036ab372230

The pathway described above is: geranylgeranyl diphosphate biosynthesis

Identifier: PWY-5120
Synonyms: GGPP biosynthesis
Pathway class: Geranylgeranyl Diphosphate Biosynthesis
Linked pathways: (2E,6E)-farnesyl diphosphate -> trans, trans-farnesyl diphosphate biosynthesis
Evidence in the reference record: computational

Summary (from the reference record of this pathway):
General Information: Geranylgeranyl pyrophosphate (GGPP) is a crucial compound involved in the biosynthesis of a variety of terpenoids including chlorophylls, carotenoids, tocopherols, plastoquinones, and the plant hormones gibberellin and abscisic acid [PMID 12427975]. Moreover, GGPP is also used in posttranslational modifications of proteins (geranylgeranylation) which is important for membrane adhesion as well as the function of some proteins [PMID 11500541, 16183844]. In plants, GGPP is synthesized in two compartments at least: the cytosol and plastids. In both these compartments the formation of GGPP from isopentenyl pyrophosphate (IPP) and dimethylallyl pyrophosphate (DMAPP) is achieved through the same sequence of reactions, but the origin of the IPP and DMAPP differs. In the plastid, these compounds come from the methylerythritol phosphate pathway I whereas in the cytosol, they come from the mevalonate pathway I. The metabolic fate of GGPP also differs in the two compartments. Cytosolic GGPP is primarily used for protein geranylgeranylation whereas plastidic GGPP is used as an input into many important metabolic pathways [PMID 12427975].
